Transport, Inner Membrane in Actinomyces ruminicola KPR 7B
Subsystem of EMBL GEMs Actinomyces ruminicola KPR 7B, a genome-scale metabolic model of Actinomyces ruminicola KPR 7B. It holds 92 reactions and 43 genes.
The model file names no subsystems; reactions are grouped by the subsystem or pathway that their identifiers have in BiGG, VMH, KEGG or MetaCyc, so a group may be only a fragment of its pathway.

1. 1,2 diacylglycerol transport via flipping (periplasm to cytoplasm, n-C12:0)
   1,2-Diacyl-sn-glycerol (didodecanoyl, n-C12:0) [periplasm] -> 1,2-Diacyl-sn-glycerol (didodecanoyl, n-C12:0) [cytosol]

2. 1,2 diacylglycerol transport via flipping (periplasm to cytoplasm, n-C14:0)
   1,2-Diacyl-sn-glycerol (ditetradecanoyl, n-C14:0) [periplasm] -> 1,2-Diacyl-sn-glycerol (ditetradecanoyl, n-C14:0) [cytosol]

3. 1,2 diacylglycerol transport via flipping (periplasm to cytoplasm, n-C14:1)
   1,2-Diacyl-sn-glycerol (ditetradec-7-enoyl, n-C14:1) [periplasm] -> 1,2-Diacyl-sn-glycerol (ditetradec-7-enoyl, n-C14:1) [cytosol]

4. 1,2 diacylglycerol transport via flipping (periplasm to cytoplasm, n-C16:0)
   1,2-Diacyl-sn-glycerol (dihexadecanoyl, n-C16:0) [periplasm] -> 1,2-Diacyl-sn-glycerol (dihexadecanoyl, n-C16:0) [cytosol]

5. 1,2 diacylglycerol transport via flipping (periplasm to cytoplasm, n-C16:1)
   1,2-Diacyl-sn-glycerol (dihexadec-9-enoyl, n-C16:1) [periplasm] -> 1,2-Diacyl-sn-glycerol (dihexadec-9-enoyl, n-C16:1) [cytosol]

6. 1,2 diacylglycerol transport via flipping (periplasm to cytoplasm, n-C18:0)
   1,2-Diacyl-sn-glycerol (dioctadecanoyl, n-C18:0) [periplasm] -> 1,2-Diacyl-sn-glycerol (dioctadecanoyl, n-C18:0) [cytosol]

7. 1,2 diacylglycerol transport via flipping (periplasm to cytoplasm, n-C18:1)
   1,2-Diacyl-sn-glycerol (dioctadec-11-enoyl, n-C18:1) [periplasm] -> 1,2-Diacyl-sn-glycerol (dioctadec-11-enoyl, n-C18:1) [cytosol]

8. 2-Acyl-sn-glycero-3-phosphatidate (n-C14:1) transporter via facilitated diffusion (periplasm)
   2-tetradec-7-enoyl-sn-glycerol 3-phosphate [periplasm] -> 2-tetradec-7-enoyl-sn-glycerol 3-phosphate [cytosol]

9. 2-Acyl-sn-glycero-3-phosphatidate (n-C16:1) transporter via facilitated diffusion (periplasm)
   2-hexadec-9-enoyl-sn-glycerol 3-phosphate [periplasm] -> 2-hexadec-9-enoyl-sn-glycerol 3-phosphate [cytosol]

10. 2-Acyl-sn-glycero-3-phosphoethanolamine (n-C12:0) transporter via facilitated diffusion (periplasm)
   2-Acyl-sn-glycero-3-phosphoethanolamine (n-C12:0) [periplasm] -> 2-Acyl-sn-glycero-3-phosphoethanolamine (n-C12:0) [cytosol]

11. 2-Acyl-sn-glycero-3-phosphoethanolamine (n-C14:0) transporter via facilitated diffusion (periplasm)
   2-Acyl-sn-glycero-3-phosphoethanolamine (n-C14:0) [periplasm] -> 2-Acyl-sn-glycero-3-phosphoethanolamine (n-C14:0) [cytosol]

12. 2-Acyl-sn-glycero-3-phosphoethanolamine (n-C14:1) transporter via facilitated diffusion (periplasm)
   2-Acyl-sn-glycero-3-phosphoethanolamine (n-C14:1) [periplasm] -> 2-Acyl-sn-glycero-3-phosphoethanolamine (n-C14:1) [cytosol]

13. 2-Acyl-sn-glycero-3-phosphoethanolamine (n-C16:0) transporter via facilitated diffusion (periplasm)
   2-Acyl-sn-glycero-3-phosphoethanolamine (n-C16:0) [periplasm] -> 2-Acyl-sn-glycero-3-phosphoethanolamine (n-C16:0) [cytosol]

14. 2-Acyl-sn-glycero-3-phosphoethanolamine (n-C16:1) transporter via facilitated diffusion (periplasm)
   2-Acyl-sn-glycero-3-phosphoethanolamine (n-C16:1) [periplasm] -> 2-Acyl-sn-glycero-3-phosphoethanolamine (n-C16:1) [cytosol]

15. 2-Acyl-sn-glycero-3-phosphoethanolamine (n-C18:0) transporter via facilitated diffusion (periplasm)
   2-Acyl-sn-glycero-3-phosphoethanolamine (n-C18:0) [periplasm] -> 2-Acyl-sn-glycero-3-phosphoethanolamine (n-C18:0) [cytosol]

16. 2-Acyl-sn-glycero-3-phosphoethanolamine (n-C18:1) transporter via facilitated diffusion (periplasm)
   2-Acyl-sn-glycero-3-phosphoethanolamine (n-C18:1) [periplasm] -> 2-Acyl-sn-glycero-3-phosphoethanolamine (n-C18:1) [cytosol]

17. 2-Acyl-sn-glycero-3-phosphoglycerol (n-C12:0) transporter via facilitated diffusion (periplasm)
   2-Acyl-sn-glycero-3-phosphoglycerol (n-C12:0) [periplasm] -> 2-Acyl-sn-glycero-3-phosphoglycerol (n-C12:0) [cytosol]

18. 2DHGLCNkt tpp
   H+ [periplasm] + 2-Dehydro-D-gluconate [periplasm] -> H+ [cytosol] + 2-Dehydro-D-gluconate [cytosol]

19. 4 hydroxyphenylacetate transport in via proton symport periplasm
   H+ [periplasm] + 4-Hydroxyphenylacetate [periplasm] -> H+ [cytosol] + 4-Hydroxyphenylacetate [cytosol]
   Genes: WP_092606781.1

20. Adenine transport via proton symport (reversible) (periplasm)
   Adenine [periplasm] + H+ [periplasm] <-> Adenine [cytosol] + H+ [cytosol]
   Genes: WP_092609588.1

21. L-alanine transport in via sodium symport (periplasm)
   L-Alanine [periplasm] + Sodium [periplasm] -> L-Alanine [cytosol] + Sodium [cytosol]
   Genes: WP_092608582.1

22. L-ascorbate transport via PEP:Pyr PTS (periplasm)
   Phosphoenolpyruvate [cytosol] + L-Ascorbate [periplasm] -> L-ascorbate-6-phosphate [cytosol] + Pyruvate [cytosol]

23. L-asparagine reversible transport via proton symport (periplasm)
   L-Asparagine [periplasm] + H+ [periplasm] <-> L-Asparagine [cytosol] + H+ [cytosol]

24. L-asparate transport via proton symport (3 H) (periplasm)
   L-Aspartate [periplasm] + 3 H+ [periplasm] -> L-Aspartate [cytosol] + 3 H+ [cytosol]
   Genes: WP_092610984.1

25. Calcium transport via ABC system (periplasm), EC 3.6.3.8
   ATP [cytosol] + H2O [cytosol] + Calcium [periplasm] -> ADP [cytosol] + Calcium [cytosol] + H+ [cytosol] + Phosphate [cytosol]
   Genes: WP_092608850.1

26. Cellobiose transport via PEPPyr PTS
   Phosphoenolpyruvate [cytosol] + Cellobiose [extracellular space] -> Pyruvate [cytosol] + 6pgg c [cytosol]

27. Choline transport via proton symport (periplasm)
   Choline [periplasm] + H+ [periplasm] -> Choline [cytosol] + H+ [cytosol]
   Genes: WP_092612360.1

28. Chitobiose transport via PEP:Pyr PTS (periplasm)
   Phosphoenolpyruvate [cytosol] + N,N'-diacetylchitobiose [periplasm] -> Diacetylchitobiose-6-phosphate [cytosol] + Pyruvate [cytosol]
   Genes: WP_092610443.1

29. L-cysteine uptake via ABC system (periplasm), EC 3.6.3.21
   ATP [cytosol] + H2O [cytosol] + L-Cysteine [periplasm] -> ADP [cytosol] + L-Cysteine [cytosol] + H+ [cytosol] + Phosphate [cytosol]
   Genes: WP_092611481.1 and WP_092611483.1 and WP_092611657.1

30. D-arabinose transport via proton antiport (periplasm)
   H+ [periplasm] + D Arabinose [cytosol] -> H+ [cytosol] + D Arabinose [periplasm]
   Genes: WP_092611309.1

31. D-lactate transport via proton symport (periplasm)
   H+ [periplasm] + D-Lactate [periplasm] <-> H+ [cytosol] + D-Lactate [cytosol]
   Genes: WP_092606537.1 or WP_092606705.1

32. Iron (II) transport via ABC system (GTP) (periplasm)
   GTP [cytosol] + H2O [cytosol] + Fe2+ [periplasm] -> Fe2+ [cytosol] + GDP [cytosol] + H+ [cytosol] + Phosphate [cytosol]
   Genes: WP_092609779.1

33. Iron (III) transport via ABC system (GTP) (periplasm)
   GTP [cytosol] + H2O [cytosol] + Fe3+ [periplasm] -> Fe3+ [cytosol] + GDP [cytosol] + H+ [cytosol] + Phosphate [cytosol]
   Genes: WP_092609779.1

34. L-fucose transport via proton symport (periplasm)
   L-Fucose [periplasm] + H+ [periplasm] <-> L-Fucose [cytosol] + H+ [cytosol]
   Genes: WP_092606715.1

35. Fumarate transport via proton symport (3 H) (periplasm)
   Fumarate [periplasm] + 3 H+ [periplasm] -> Fumarate [cytosol] + 3 H+ [cytosol]
   Genes: WP_092610984.1

36. Succinate:fumarate antiporter (periplasm)
   Succinate [cytosol] + Fumarate [periplasm] <-> Fumarate [cytosol] + Succinate [periplasm]
   Genes: WP_092610984.1

37. Succintate transport via proton symport (3 H) (periplasm)
   3 H+ [periplasm] + Succinate [periplasm] -> 3 H+ [cytosol] + Succinate [cytosol]
   Genes: WP_092610984.1

38. Sn-glycerol-3-phosphoethanolamine transport via ABC system (periplasm)
   ATP [cytosol] + H2O [cytosol] + Sn-Glycero-3-phosphoethanolamine [periplasm] -> ADP [cytosol] + Sn-Glycero-3-phosphoethanolamine [cytosol] + H+ [cytosol] + Phosphate [cytosol]
   Genes: WP_092608956.1 and WP_092608959.1 and WP_092611867.1 and WP_092612603.1

39. D-glucose transport via ABC system (periplasm), EC 3.6.3.17
   ATP [cytosol] + H2O [cytosol] + D-Glucose [periplasm] -> ADP [cytosol] + D-Glucose [cytosol] + H+ [cytosol] + Phosphate [cytosol]
   Genes: WP_092537522.1 and WP_092537526.1 and WP_092608959.1 and WP_092611288.1

40. L-glutamine transport via ABC system (periplasm), EC 3.6.3.21
   ATP [cytosol] + H2O [cytosol] + L-Glutamine [periplasm] -> ADP [cytosol] + L-Glutamine [cytosol] + H+ [cytosol] + Phosphate [cytosol]
   Genes: WP_092611481.1 and WP_092611657.1

41. 4-aminobutyrate/glutamate antiport (periplasm)
   4-Aminobutanoate [cytosol] + L-Glutamate [periplasm] <-> L-Glutamate [cytosol] + 4-Aminobutanoate [periplasm]
   Genes: WP_092611156.1

42. Sn-Glycerol 3-phosphate transport via ABC system (periplasm), EC 3.6.3.20
   ATP [cytosol] + H2O [cytosol] + Glycerol 3-phosphate [periplasm] -> ADP [cytosol] + Glycerol 3-phosphate [cytosol] + H+ [cytosol] + Phosphate [cytosol]
   Genes: WP_092608956.1 and WP_092608959.1 and WP_092611867.1 and WP_092612603.1

43. Glycolate transport via proton symport, reversible (periplasm)
   Glycolate [periplasm] + H+ [periplasm] <-> Glycolate [cytosol] + H+ [cytosol]
   Genes: WP_092606537.1 or WP_092606705.1

44. Glycerol transport via channel (periplasm)
   Glycerol [cytosol] <-> Glycerol [periplasm]
   Genes: none (spontaneous)

45. Glycine transport in via sodium symport (periplasm)
   Glycine [periplasm] + Sodium [periplasm] -> Glycine [cytosol] + Sodium [cytosol]
   Genes: WP_092608582.1

46. H2O transport via diffusion (periplasm)
   H2O [periplasm] <-> H2O [cytosol]
   Genes: WP_092610708.1 (can also be spontaneous)

47. Hexanoate transport via proton symport, reversible (periplasm)
   H+ [periplasm] + Hexanoate (n-C6:0) [periplasm] <-> H+ [cytosol] + Hexanoate (n-C6:0) [cytosol]

48. L-histidine transport via ABC system (periplasm), EC 3.6.3.21
   ATP [cytosol] + H2O [cytosol] + L-Histidine [periplasm] -> ADP [cytosol] + H+ [cytosol] + L-Histidine [cytosol] + Phosphate [cytosol]
   Genes: WP_092611481.1 and WP_092611657.1

49. L-lactate reversible transport via proton symport (periplasm)
   H+ [periplasm] + L-Lactate [periplasm] <-> H+ [cytosol] + L-Lactate [cytosol]
   Genes: WP_092606537.1 or WP_092606705.1

50. Malate transport via proton symport (3 H) (periplasm)
   3 H+ [periplasm] + L-Malate [periplasm] -> 3 H+ [cytosol] + L-Malate [cytosol]
   Genes: WP_092610984.1

51. 2-O-alpha-mannosyl-D-glycerate transport via PEP:Pyr PTS (periplasm)
   Phosphoenolpyruvate [cytosol] + 2(alpha-D-Mannosyl)-D-glycerate [periplasm] -> 2(alpha-D-Mannosyl-6-phosphate)-D-glycerate [cytosol] + Pyruvate [cytosol]

52. Melibiose transport in via symport (periplasm)
   H+ [periplasm] + Melibiose [periplasm] -> H+ [cytosol] + Melibiose [cytosol]
   Genes: WP_092611370.1

53. S-methylmethionine permease (periplasm)
   H+ [periplasm] + S-Methyl-L-methionine [periplasm] -> H+ [cytosol] + S-Methyl-L-methionine [cytosol]
   Genes: WP_092610370.1

54. Manganese (Mn+2) transport in via proton symport (periplasm)
   H+ [periplasm] + Mn2+ [periplasm] -> H+ [cytosol] + Mn2+ [cytosol]
   Genes: WP_092610452.1

55. Phosphatidate transport via ABC system (n-C12:0, periplasm)
   ATP [cytosol] + H2O [cytosol] + 1,2-didodecanoyl-sn-glycerol 3-phosphate [cytosol] -> ADP [cytosol] + H+ [cytosol] + Phosphate [cytosol] + 1,2-didodecanoyl-sn-glycerol 3-phosphate [periplasm]
   Genes: WP_092609851.1

56. Phosphatidate transport via ABC system (n-C14:0, periplasm)
   ATP [cytosol] + H2O [cytosol] + 1,2-ditetradecanoyl-sn-glycerol 3-phosphate [cytosol] -> ADP [cytosol] + H+ [cytosol] + Phosphate [cytosol] + 1,2-ditetradecanoyl-sn-glycerol 3-phosphate [periplasm]
   Genes: WP_092609851.1

57. Phosphatidate transport via ABC system (n-C14:1, periplasm)
   ATP [cytosol] + H2O [cytosol] + 1,2-ditetradec-7-enoyl-sn-glycerol 3-phosphate [cytosol] -> ADP [cytosol] + H+ [cytosol] + Phosphate [cytosol] + 1,2-ditetradec-7-enoyl-sn-glycerol 3-phosphate [periplasm]
   Genes: WP_092609851.1

58. Phosphatidate transport via ABC system (n-C16:0, periplasm)
   ATP [cytosol] + H2O [cytosol] + 1,2-dihexadecanoyl-sn-glycerol 3-phosphate [cytosol] -> ADP [cytosol] + H+ [cytosol] + Phosphate [cytosol] + 1,2-dihexadecanoyl-sn-glycerol 3-phosphate [periplasm]
   Genes: WP_092609851.1

59. Phosphatidate transport via ABC system (n-C16:1, periplasm)
   ATP [cytosol] + H2O [cytosol] + 1,2-dihexadec-9-enoyl-sn-glycerol 3-phosphate [cytosol] -> ADP [cytosol] + H+ [cytosol] + Phosphate [cytosol] + 1,2-dihexadec-9-enoyl-sn-glycerol 3-phosphate [periplasm]
   Genes: WP_092609851.1

60. Phosphatidate transport via ABC system (n-C18:0, periplasm)
   ATP [cytosol] + H2O [cytosol] + 1,2-dioctadecanoyl-sn-glycerol 3-phosphate [cytosol] -> ADP [cytosol] + H+ [cytosol] + Phosphate [cytosol] + 1,2-dioctadecanoyl-sn-glycerol 3-phosphate [periplasm]
   Genes: WP_092609851.1

61. Phosphatidate transport via ABC system (n-C18:1, periplasm)
   ATP [cytosol] + H2O [cytosol] + 1,2-dioctadec-11-enoyl-sn-glycerol 3-phosphate [cytosol] -> ADP [cytosol] + H+ [cytosol] + Phosphate [cytosol] + 1,2-dioctadec-11-enoyl-sn-glycerol 3-phosphate [periplasm]
   Genes: WP_092609851.1

62. Phosphatidylethanolamine transport via ABC system (n-C12:0, periplasm)
   ATP [cytosol] + H2O [cytosol] + Phosphatidylethanolamine (didodecanoyl, n-C12:0) [cytosol] -> ADP [cytosol] + H+ [cytosol] + Phosphate [cytosol] + Phosphatidylethanolamine (didodecanoyl, n-C12:0) [periplasm]
   Genes: WP_092609851.1

63. Phosphatidylethanolamine transport via ABC system (n-C14:0, periplasm)
   ATP [cytosol] + H2O [cytosol] + Phosphatidylethanolamine (ditetradecanoyl, n-C14:0) [cytosol] -> ADP [cytosol] + H+ [cytosol] + Phosphate [cytosol] + Phosphatidylethanolamine (ditetradecanoyl, n-C14:0) [periplasm]
   Genes: WP_092609851.1

64. Phosphatidylethanolamine transport via ABC system (n-C14:1, periplasm)
   ATP [cytosol] + H2O [cytosol] + Phosphatidylethanolamine (ditetradec-7-enoyl, n-C14:1) [cytosol] -> ADP [cytosol] + H+ [cytosol] + Phosphate [cytosol] + Phosphatidylethanolamine (ditetradec-7-enoyl, n-C14:1) [periplasm]
   Genes: WP_092609851.1

65. Phosphatidylethanolamine transport via ABC system (n-C16:0, periplasm)
   ATP [cytosol] + H2O [cytosol] + Phosphatidylethanolamine (dihexadecanoyl, n-C16:0) [cytosol] -> ADP [cytosol] + H+ [cytosol] + Phosphate [cytosol] + Phosphatidylethanolamine (dihexadecanoyl, n-C16:0) [periplasm]
   Genes: WP_092609851.1

66. Phosphatidylethanolamine transport via ABC system (n-C16:1, periplasm)
   ATP [cytosol] + H2O [cytosol] + Phosphatidylethanolamine (dihexadec-9enoyl, n-C16:1) [cytosol] -> ADP [cytosol] + H+ [cytosol] + Phosphate [cytosol] + Phosphatidylethanolamine (dihexadec-9enoyl, n-C16:1) [periplasm]
   Genes: WP_092609851.1

67. Phosphatidylethanolamine transport via ABC system (n-C18:0, periplasm)
   ATP [cytosol] + H2O [cytosol] + Phosphatidylethanolamine (dioctadecanoyl, n-C18:0) [cytosol] -> ADP [cytosol] + H+ [cytosol] + Phosphate [cytosol] + Phosphatidylethanolamine (dioctadecanoyl, n-C18:0) [periplasm]
   Genes: WP_092609851.1

68. Phosphatidylethanolamine transport via ABC system (n-C18:1, periplasm)
   ATP [cytosol] + H2O [cytosol] + Phosphatidylethanolamine (dioctadec-11-enoyl, n-C18:1) [cytosol] -> ADP [cytosol] + H+ [cytosol] + Phosphate [cytosol] + Phosphatidylethanolamine (dioctadec-11-enoyl, n-C18:1) [periplasm]
   Genes: WP_092609851.1

69. Phosphatidylglycerol transport via ABC system (n-C12:0, periplasm)
   ATP [cytosol] + H2O [cytosol] + Phosphatidylglycerol (didodecanoyl, n-C12:0) [cytosol] -> ADP [cytosol] + H+ [cytosol] + Phosphate [cytosol] + Phosphatidylglycerol (didodecanoyl, n-C12:0) [periplasm]
   Genes: WP_092609851.1

70. Phosphatidylglycerol transport via ABC system (n-C14:0, periplasm)
   ATP [cytosol] + H2O [cytosol] + Phosphatidylglycerol (ditetradecanoyl, n-C14:0) [cytosol] -> ADP [cytosol] + H+ [cytosol] + Phosphate [cytosol] + Phosphatidylglycerol (ditetradecanoyl, n-C14:0) [periplasm]
   Genes: WP_092609851.1

71. Phosphatidylglycerol transport via ABC system (n-C14:1, periplasm)
   ATP [cytosol] + H2O [cytosol] + Phosphatidylglycerol (ditetradec-7-enoyl, n-C14:1) [cytosol] -> ADP [cytosol] + H+ [cytosol] + Phosphate [cytosol] + Phosphatidylglycerol (ditetradec-7-enoyl, n-C14:1) [periplasm]
   Genes: WP_092609851.1

72. Phosphatidylglycerol transport via ABC system (n-C16:0, periplasm)
   ATP [cytosol] + H2O [cytosol] + Phosphatidylglycerol (dihexadecanoyl, n-C16:0) [cytosol] -> ADP [cytosol] + H+ [cytosol] + Phosphate [cytosol] + Phosphatidylglycerol (dihexadecanoyl, n-C16:0) [periplasm]
   Genes: WP_092609851.1

73. Phosphatidylglycerol transport via ABC system (n-C16:1, periplasm)
   ATP [cytosol] + H2O [cytosol] + Phosphatidylglycerol (dihexadec-9-enoyl, n-C16:1) [cytosol] -> ADP [cytosol] + H+ [cytosol] + Phosphate [cytosol] + Phosphatidylglycerol (dihexadec-9-enoyl, n-C16:1) [periplasm]
   Genes: WP_092609851.1

74. Phosphatidylglycerol transport via ABC system (n-C18:0, periplasm)
   ATP [cytosol] + H2O [cytosol] + Phosphatidylglycerol (dioctadecanoyl, n-C18:0) [cytosol] -> ADP [cytosol] + H+ [cytosol] + Phosphate [cytosol] + Phosphatidylglycerol (dioctadecanoyl, n-C18:0) [periplasm]
   Genes: WP_092609851.1

75. Phosphatidylglycerol transport via ABC system (n-C18:1, periplasm)
   ATP [cytosol] + H2O [cytosol] + Phosphatidylglycerol (dioctadec-11-enoyl, n-C18:1) [cytosol] -> ADP [cytosol] + H+ [cytosol] + Phosphate [cytosol] + Phosphatidylglycerol (dioctadec-11-enoyl, n-C18:1) [periplasm]
   Genes: WP_092609851.1

76. Phosphatidylglycerophosphate transport via ABC system (n-C12:0, periplasm)
   ATP [cytosol] + H2O [cytosol] + Phosphatidylglycerophosphate (didodecanoyl, n-C12:0) [cytosol] -> ADP [cytosol] + H+ [cytosol] + Phosphate [cytosol] + Phosphatidylglycerophosphate (didodecanoyl, n-C12:0) [periplasm]
   Genes: WP_092609851.1

77. Protoheme transport via ABC system (periplasm), EC 3.6.3.41
   ATP [cytosol] + H2O [cytosol] + Protoheme [cytosol] -> ADP [cytosol] + H+ [cytosol] + Phosphate [cytosol] + Protoheme [periplasm]

78. Putrescine transport via ABC system (periplasm), EC 3.6.3.31
   ATP [cytosol] + H2O [cytosol] + Putrescine [periplasm] -> ADP [cytosol] + H+ [cytosol] + Phosphate [cytosol] + Putrescine [cytosol]
   Genes: WP_092610754.1

79. Putrescine/ornithine antiporter (periplasm)
   Ornithine [cytosol] + Putrescine [periplasm] <-> Putrescine [cytosol] + Ornithine [periplasm]

80. Arginine/ornithine antiporter (periplasm)
   Ornithine [cytosol] + L-Arginine [periplasm] <-> L-Arginine [cytosol] + Ornithine [periplasm]

81. L-arginine transport out via proton antiport (cytoplasm to periplasm)
   L-Arginine [cytosol] + H+ [periplasm] -> H+ [cytosol] + L-Arginine [periplasm]
   Genes: WP_092610904.1

82. L-arginine transport via ABC system (periplasm), EC 3.6.3.21
   ATP [cytosol] + H2O [cytosol] + L-Arginine [periplasm] -> ADP [cytosol] + L-Arginine [cytosol] + H+ [cytosol] + Phosphate [cytosol]
   Genes: WP_092611481.1 and WP_092611657.1

83. D-ribose transport via ABC system (periplasm), EC 3.6.3.17
   ATP [cytosol] + H2O [cytosol] + D-Ribose [periplasm] -> ADP [cytosol] + H+ [cytosol] + Phosphate [cytosol] + D-Ribose [cytosol]
   Genes: WP_092534728.1

84. Salmochelin S4 transport via ABC system periplasm
   ATP [cytosol] + H2O [cytosol] + Salmochelin-S4 [cytosol] -> ADP [cytosol] + H+ [cytosol] + Phosphate [cytosol] + Salmochelin-S4 [periplasm]
   Genes: WP_092610528.1

85. Salicin transport via PEPPyr  periplasm
   Phosphoenolpyruvate [cytosol] + Salicin [periplasm] -> Pyruvate [cytosol] + Salicin 6-phosphate [cytosol]

86. Uracil transport in via proton symport (periplasm)
   H+ [periplasm] + Uracil [periplasm] -> H+ [cytosol] + Uracil [cytosol]
   Genes: WP_092607254.1

87. D-xylose transport via ABC system (periplasm)
   ATP [cytosol] + H2O [cytosol] + D-Xylose [periplasm] -> ADP [cytosol] + H+ [cytosol] + Phosphate [cytosol] + D-Xylose [cytosol]
   Genes: WP_092611843.1 and WP_092612595.1 and WP_092612598.1

88. D-xylose transport in via proton symport (periplasm)
   H+ [periplasm] + D-Xylose [periplasm] -> H+ [cytosol] + D-Xylose [cytosol]
   Genes: WP_092610805.1

89. Glutathione export via ABC system (cytoplasm to periplasm)
   ATP [cytosol] + Reduced glutathione [cytosol] + H2O [cytosol] -> ADP [cytosol] + H+ [cytosol] + Phosphate [cytosol] + Reduced glutathione [periplasm]
   Genes: WP_092610528.1

90. Reduced glutathione via ABC system (periplasm)
   ATP [cytosol] + H2O [cytosol] + Reduced glutathione [periplasm] -> ADP [cytosol] + Reduced glutathione [cytosol] + H+ [cytosol] + Phosphate [cytosol]
   Genes: (WP_092606856.1 and WP_092606859.1 and WP_092606862.1 and WP_092611016.1) or (WP_092606856.1 and WP_092606862.1 and WP_092611010.1 and WP_092611016.1) or (WP_092606856.1 and WP_092606862.1 and WP_092611016.1 and WP_092612502.1)

91. L-lysine transport via ABC system (periplasm), EC 3.6.3.21
   ATP [cytosol] + H2O [cytosol] + L-Lysine [periplasm] -> ADP [cytosol] + H+ [cytosol] + L-Lysine [cytosol] + Phosphate [cytosol]
   Genes: WP_092611481.1 and WP_092611657.1

92. L-lysine transport out via proton antiport (cytoplasm to periplasm)
   L-Lysine [cytosol] + H+ [periplasm] -> H+ [cytosol] + L-Lysine [periplasm]
   Genes: WP_092610904.1